Photosynthesis > calvin cycle > fructose-1,6-bisphosphatase
Chenopodium quinoa, MapMan bin assignment (MapMan store resource 546)

Identifier: 1.2.6
Parent bin: Photosynthesis > calvin cycle

Genes assigned to this bin (2):
- aur62025783-ra
- aur62042942-ra
